A KEGG organism pathway
Organism: Pseudomonas silesiensis (Prokaryotes > Bacteria > other Gammaproteobacteria > Pseudomonas)
Projected from a reference pathway through KEGG orthologs, so not all of it need apply to this organism.

Reaction sequence 1 (genes listed for only part of it)
1. UDP-N-acetyl-alpha-D-glucosamine => UDP-3-O-(3-hydroxytetradecanoyl)-N-acetylglucosamine. (3R)-3-Hydroxytetradecanoyl-[acyl-carrier protein] + UDP-N-acetyl-alpha-D-glucosamine <=> Acyl-carrier protein + UDP-3-O-(3-hydroxytetradecanoyl)-N-acetylglucosamine (R04567, EC 2.3.1.129). Catalysed by UDP-N-acetylglucosamine acyltransferase: PMA3_04880.
2. UDP-3-O-(3-hydroxytetradecanoyl)-N-acetylglucosamine => UDP-3-O-(3-hydroxytetradecanoyl)-D-glucosamine. UDP-3-O-(3-hydroxytetradecanoyl)-N-acetylglucosamine + H2O <=> UDP-3-O-(3-hydroxytetradecanoyl)-D-glucosamine + Acetate (R04587, EC 3.5.1.108). Catalysed by UDP-3-O-[3-hydroxymyristoyl] N-acetylglucosamine deacetylase: PMA3_04170.
3. UDP-3-O-(3-hydroxytetradecanoyl)-D-glucosamine => UDP-2,3-bis(3-hydroxytetradecanoyl)glucosamine. UDP-3-O-(3-hydroxytetradecanoyl)-D-glucosamine + (3R)-3-Hydroxytetradecanoyl-[acyl-carrier protein] <=> UDP-2,3-bis(3-hydroxytetradecanoyl)glucosamine + Acyl-carrier protein (R04550, EC 2.3.1.191). Catalysed by UDP-3-O-[3-hydroxymyristoyl] glucosamine N-acyltransferase: PMA3_04870.
4. UDP-2,3-bis(3-hydroxytetradecanoyl)glucosamine => Lipid X. UDP-2,3-bis(3-hydroxytetradecanoyl)glucosamine + H2O <=> UMP + Lipid X (R04549, EC 3.6.1.54). Catalysed by UDP-2,3-diacylglucosamine hydrolase: PMA3_19810.
5. UDP-2,3-bis(3-hydroxytetradecanoyl)glucosamine + Lipid X => Lipid A disaccharide. UDP-2,3-bis(3-hydroxytetradecanoyl)glucosamine + Lipid X <=> UDP + Lipid A disaccharide (R04606, EC 2.4.1.182). Catalysed by lipid-A-disaccharide synthase: PMA3_04885.
6. Lipid A disaccharide => 2,3,2'3'-Tetrakis(3-hydroxytetradecanoyl)-D-glucosaminyl-1,6-beta-D-glucosamine 1,4'-bisphosphate. ATP + Lipid A disaccharide <=> ADP + 2,3,2'3'-Tetrakis(3-hydroxytetradecanoyl)-D-glucosaminyl-1,6-beta-D-glucosamine 1,4'-bisphosphate (R04657, EC 2.7.1.130). Catalysed by tetraacyldisaccharide 4'-kinase: PMA3_06160.
7. 2,3,2'3'-Tetrakis(3-hydroxytetradecanoyl)-D-glucosaminyl-1,6-beta-D-glucosamine 1,4'-bisphosphate => 3-Deoxy-D-manno-octulosonyl-lipid IV(A). 2,3,2'3'-Tetrakis(3-hydroxytetradecanoyl)-D-glucosaminyl-1,6-beta-D-glucosamine 1,4'-bisphosphate + CMP-3-deoxy-D-manno-octulosonate <=> 3-Deoxy-D-manno-octulosonyl-lipid IV(A) + CMP (R04658, EC 2.4.99.12). Catalysed by 3-deoxy-D-manno-octulosonic-acid transferase: PMA3_01900.
8. 3-Deoxy-D-manno-octulosonyl-lipid IV(A) => KDO2-lipid IVA. 3-Deoxy-D-manno-octulosonyl-lipid IV(A) + CMP-3-deoxy-D-manno-octulosonate <=> KDO2-lipid IVA + CMP (R05074, EC 2.4.99.13). Catalysed by 3-deoxy-D-manno-octulosonic-acid transferase: PMA3_01900.
9. KDO2-lipid IVA => Lauroyl-KDO2-lipid IV(A). Dodecanoyl-[acyl-carrier protein] + KDO2-lipid IVA <=> Lauroyl-KDO2-lipid IV(A) + Acyl-carrier protein (R05146, EC 2.3.1.241). Catalysed by Kdo2-lipid IVA lauroyltransferase/acyltransferase: PMA3_30125, PMA3_07770.
10. Lauroyl-KDO2-lipid IV(A) => KDO2-lipid A. Reaction R05075. No gene is listed for this step.

Further reactions
- 1-Dephospho-KDO2-lipid A => 1-PEtN-KDO2-lipid A. Phosphatidylethanolamine + 1-Dephospho-KDO2-lipid A <=> Diacylglycerol + 1-PEtN-KDO2-lipid A (R12202, EC 2.7.8.43). Catalysed by lipid A ethanolaminephosphotransferase: PMA3_18810.
- Lipid IVB => Deacyl-lipid IVB. Lipid IVB + H2O <=> Deacyl-lipid IVB + (R)-3-Hydroxymyristic acid (R12198, EC 3.1.1.-). Catalysed by lipid A 3-O-deacylase: PMA3_03785.
- 2,3,2'3'-Tetrakis(3-hydroxytetradecanoyl)-D-glucosaminyl-1,6-beta-D-glucosamine 1,4'-bisphosphate => Deacyl-lipid IVA. 2,3,2'3'-Tetrakis(3-hydroxytetradecanoyl)-D-glucosaminyl-1,6-beta-D-glucosamine 1,4'-bisphosphate + H2O <=> Deacyl-lipid IVA + (R)-3-Hydroxymyristic acid (R12199, EC 3.1.1.-). Catalysed by lipid A 3-O-deacylase: PMA3_03785.
- KDO2-lipid A => KDO2-lipid A 1-(2-aminoethyl diphosphate). Phosphatidylethanolamine + KDO2-lipid A <=> Diacylglycerol + KDO2-lipid A 1-(2-aminoethyl diphosphate) (R11555, EC 2.7.8.43). Catalysed by lipid A ethanolaminephosphotransferase: PMA3_18810.
- KDO2-lipid A 1-(2-aminoethyl diphosphate) => KDO2-lipid A 1,4'-bis(2-aminoethyl diphosphate). Phosphatidylethanolamine + KDO2-lipid A 1-(2-aminoethyl diphosphate) <=> Diacylglycerol + KDO2-lipid A 1,4'-bis(2-aminoethyl diphosphate) (R11557, EC 2.7.8.43). Catalysed by lipid A ethanolaminephosphotransferase: PMA3_18810.
- KDO2-lipid A => (S)-2-Hydroxymyristate-modified lipid A. KDO2-lipid A + 2-Oxoglutarate + Oxygen <=> (S)-2-Hydroxymyristate-modified lipid A + Succinate + CO2 (R12210, EC 1.14.11.-). Catalysed by beta-hydroxylase: PMA3_13330, PMA3_22230.
- D-Arabinose 5-phosphate => 3-Deoxy-D-manno-octulosonate 8-phosphate. 3-Deoxy-D-manno-octulosonate 8-phosphate + Orthophosphate <=> Phosphoenolpyruvate + D-Arabinose 5-phosphate + H2O (R03254, EC 2.5.1.55). Catalysed by 2-dehydro-3-deoxyphosphooctonate aldolase (KDO 8-P synthase): PMA3_04915.
- 3-Deoxy-D-manno-octulosonate 8-phosphate => 3-Deoxy-D-manno-octulosonate. 3-Deoxy-D-manno-octulosonate 8-phosphate + H2O <=> 3-Deoxy-D-manno-octulosonate + Orthophosphate (R03350, EC 3.1.3.45). Catalysed by 3-deoxy-D-manno-octulosonate 8-phosphate phosphatase (KDO 8-P phosphatase): PMA3_25065.
- 3-Deoxy-D-manno-octulosonate => CMP-3-deoxy-D-manno-octulosonate. CTP + 3-Deoxy-D-manno-octulosonate <=> Diphosphate + CMP-3-deoxy-D-manno-octulosonate (R03351, EC 2.7.7.38). Catalysed by 3-deoxy-manno-octulosonate cytidylyltransferase (CMP-KDO synthetase): PMA3_06170.
- Sedoheptulose 7-phosphate <=> D-glycero-beta-D-manno-Heptose 7-phosphate (R05645, EC 5.3.1.28). Catalysed by D-sedoheptulose 7-phosphate isomerase: PMA3_04070.
- D-glycero-beta-D-manno-Heptose 7-phosphate => D-glycero-beta-D-manno-Heptose 1,7-bisphosphate. ATP + D-glycero-beta-D-manno-Heptose 7-phosphate <=> ADP + D-glycero-beta-D-manno-Heptose 1,7-bisphosphate (R05646, EC 2.7.1.167). Catalysed by D-beta-D-heptose 7-phosphate kinase / D-beta-D-heptose 1-phosphate adenosyltransferase: PMA3_01870.
- D-glycero-beta-D-manno-Heptose 1,7-bisphosphate => D-glycero-beta-D-manno-Heptose 1-phosphate. D-glycero-beta-D-manno-Heptose 1,7-bisphosphate + H2O <=> D-glycero-beta-D-manno-Heptose 1-phosphate + Orthophosphate (R05647, EC 3.1.3.82). Catalysed by D-glycero-D-manno-heptose 1,7-bisphosphate phosphatase: PMA3_30105.
- D-glycero-beta-D-manno-Heptose 1-phosphate => ADP-D-glycero-beta-D-manno-heptose. ATP + D-glycero-beta-D-manno-Heptose 1-phosphate <=> Diphosphate + ADP-D-glycero-beta-D-manno-heptose (R05644, EC 2.7.7.70). Catalysed by D-beta-D-heptose 7-phosphate kinase / D-beta-D-heptose 1-phosphate adenosyltransferase: PMA3_01870.
- Sedoheptulose 7-phosphate <=> D-glycero-alpha-D-manno-Heptose 7-phosphate (R09769, EC 5.3.1.28). Catalysed by D-sedoheptulose 7-phosphate isomerase: PMA3_04070.
- D-glycero-alpha-D-manno-Heptose 1,7-bisphosphate => D-glycero-alpha-D-manno-Heptose 1-phosphate. D-glycero-alpha-D-manno-Heptose 1,7-bisphosphate + H2O <=> D-glycero-alpha-D-manno-Heptose 1-phosphate + Orthophosphate (R09771, EC 3.1.3.83). Catalysed by D-glycero-D-manno-heptose 1,7-bisphosphate phosphatase: PMA3_30105.
- Octadecanoyl-[acyl-carrier protein] + H. pylori KDO2-lipid IVA <=> Stearoyl-KDO2-lipid IVA + Acyl-carrier protein (R12193, EC 2.3.1.-). Catalysed by Kdo2-lipid IVA lauroyltransferase/acyltransferase: PMA3_30125, PMA3_07770.
- D-Arabinose 5-phosphate <=> D-Ribulose 5-phosphate (R01530, EC 5.3.1.13). Catalysed by arabinose-5-phosphate isomerase: PMA3_25060.
- 3-Deoxy-D-manno-octulosonyl-lipid IV(A) + CMP-3-deoxy-D-manno-octulosonate <=> Di[3-deoxy-D-manno-octulosonyl]-lipid IV(A) + CMP (R06285, EC 2.4.99.13). Catalysed by 3-deoxy-D-manno-octulosonic-acid transferase: PMA3_01900.

Other genes on the map
- PMA3_01785: ADP-heptose--LPS heptosyltransferase [K02841; EC 2.4.99.23]
- PMA3_01780: lipopolysaccharide heptosyltransferase II [K02843; EC 2.4.99.24]
- PMA3_01795: lipopolysaccharide core heptose(I) kinase RfaP [K02848; EC 2.7.1.235]
- PMA3_13180: hypothetical protein [K19353; EC 2.7.8.-]
- PMA3_01790: glucosyltransferase I RfaG [K02844; EC 2.4.1.-]

Name of this pathway: Lipopolysaccharide biosynthesis - Pseudomonas silesiensis
KEGG pathway psil00540
Class: Metabolism > Glycan biosynthesis and metabolism
